pyruvate decarboxylation to acetyl CoA

Organism: Boechera stricta
Source: BstrictaCyc enzyme list, placed on PMN pathways by enzyme name (computationally predicted pathway/genome database)

Identifier: PYRUVDEHYD-PWY
Synonyms: pyruvate dehydrogenase complex; acetyl-CoA biosynthesis I (pyruvate dehydrogenase complex); pyruvic acid decarboxylation to acetyl CoA; pyruvate dehydrogenase system
Pathway class: Acetyl-CoA Biosynthesis; Carboxylic Acid Degradation
Part of: superpathway of acetyl-CoA biosynthesis; superpathway of cytosolic glycolysis (plants), pyruvate dehydrogenase and TCA cycle
Linked pathways: pyruvate -> Glycolysis; acetyl-CoA -> TCA cycle
Evidence in the reference record: experimental

Summary (from the reference record of this pathway):
General Information: 2-Oxo acid dehydrogenase complexes convert 2-oxo acids to the corresponding acyl-CoA derivatives in an irreversible reaction. Five members of this family are known at present, including the pyruvate dehydrogenase complex, the 2-oxoglutarate dehydrogenase complex, the branched-chain α-keto acid dehydrogenase complex, the glycine dehydrogenase complex, and the acetoin dehydrogenase complex. The 2-oxo acid dehydrogenase complexes share a common structure. They consist of three main components, namely a 2-oxo acid dehydrogenase (E1), a dihydrolipoamide acyltransferase (E2), and dihydrolipoamide dehydrogenase (E3). Plants have two forms of pyruvate dehydrogenase complex, one in the plastid and the other in the mitochondrion. The two complexes have distinct physiological roles. The plastid pyruvate dehydrogenase complex provides the main acetyl-CoA source for de novo fatty acid biosynthesis (fatty acid biosynthesis initiation I). The mitochondrial complex provides acetyl-CoA for the TCA cycle II (plants and fungi) cycle and NADH for oxidative phosphorylation. Both complexes are feedback inhibited by acetyl-CoA and NADH. However the two complexes differ in other aspects of enzyme characteristics. The mitochondrial complex but not the plastid one is regulated by phosphorylation. The plastid complex requires higher Mg2+ concentration and more alkaline pH for maximal enzyme activity [PMID 12631264].

Reaction steps:
1. coenzyme A + a [pyruvate dehydrogenase E2 protein] N6-S-acetyldihydrolipoyl-L-lysine => acetyl-CoA + a [pyruvate dehydrogenase E2 protein] N6-dihydrolipoyl-L-lysine (EC 2.3.1.12; RXN0-1133)
   enzyme: lipoate acetyltransferase, encoded by Bostr.0556s0261, Bostr.16481s0001, Bostr.7903s0175, Bostr.28625s0312, Bostr.6864s0024, Bostr.26527s0430, Bostr.26527s0436, Bostr.1040s0027, Bostr.7128s0058
   follows step 3
2. a [pyruvate dehydrogenase E2 protein] N6-dihydrolipoyl-L-lysine + NAD+ => a [pyruvate dehydrogenase E2 protein] N6-lipoyl-L-lysine + NADH + H+ (EC 1.8.1.4; RXN0-1132)
   enzyme: dihydrolipoamide dehydrogenase, encoded by Bostr.19424s0939, Bostr.30275s0061, Bostr.15654s0030, Bostr.19424s0973
3. pyruvate + a [pyruvate dehydrogenase E2 protein] N6-lipoyl-L-lysine + H+ => a [pyruvate dehydrogenase E2 protein] N6-S-acetyldihydrolipoyl-L-lysine + CO2 (EC 1.2.4.1; RXN0-1134)
   enzyme: pyruvate:[dihydrolipoyllysine-residue acetyltransferase]-lipoyllysine 2-oxidoreductase, encoded by Bostr.15697s0308, Bostr.15774s0225, Bostr.10040s0235, Bostr.23794s0648, Bostr.12659s0265, Bostr.5325s0031

Genes (19): Bostr.0556s0261, Bostr.16481s0001, Bostr.7903s0175, Bostr.28625s0312, Bostr.6864s0024, Bostr.26527s0430, Bostr.26527s0436, Bostr.1040s0027, Bostr.7128s0058, Bostr.19424s0939, Bostr.30275s0061, Bostr.15654s0030, Bostr.19424s0973, Bostr.15697s0308, Bostr.15774s0225, Bostr.10040s0235, Bostr.23794s0648, Bostr.12659s0265, Bostr.5325s0031
